# RNA biosynthesis > RNA polymerase II-dependent transcription > transcription co-activation > MEDIATOR complex > head module > component MED19

Organism: Hordeum vulgare
Source: MapMan bin assignment (PLAZA 5.0)

Genes assigned to this bin (2):
- Horvu_MOREX_5H01G049500
- Horvu_MOREX_5H01G547700

Identifier: 15.3.4.4.1.6
Parent bin: RNA biosynthesis > RNA polymerase II-dependent transcription > transcription co-activation > MEDIATOR complex > head module
